Pathway: Protein processing in endoplasmic reticulum - Spinacia oleracea (spinach)
KEGG pathway soe04141
Organism: Spinacia oleracea (spinach) (Eukaryotes > Plants > Eudicots > Goosefoot family)
Derived from the reference map by orthology, which does not show that the pathway is active here.
Only part of this genome's gene assignments is listed here.
Class: Genetic Information Processing > Folding, sorting and degradation

## Interactions and regulation (reference wiring, genes placed by orthology)
  Key: -> activation, -| inhibition, => induced expression, =| repressed expression, --- binding, -+- dissociation, ..> indirect effect, -/- lost interaction, ... state change.
  110776267 [SEC13]/110792902 [SEC13]/110805550 [SEC31] --- 110790092 [SEC23] group (110790092 [SEC23], 110793139 [SEC23], 110802961 [SEC23], 110782414 [SEC24], 110788405 [SEC24], 110796828 [SEC24]); 110774729 [SAR1] group (110774729 [SAR1], 110774735 [SAR1], 110777174 [SAR1], 110792734 [SAR1])
  110777089 [PREB]/110778734 [PREB]/110793647 [PREB] -> 110774729 [SAR1] group
  110805586 [ERO1L] -> 110787630 [PDIA1] group (110787630 [PDIA1], 110797096 [PDIA1], 110797909 [PDIA1], 110801731 [PDIA1], 110801953 [PDIA1], 110802657 [PDIA1], 110802661 [PDIA1], 110791485 [PDIA6], 110792737 [PDIA6])
  110796383 [BCAP31] --- the complex of 110786516 [SSR1]/110789593 [SSR2]/110800105 [SSR2] + 110789614 [SEC61A] group (110789614 [SEC61A], 110791659 [SEC61A], 110802815 [SEC61A], 110788996 [SEC61B], 110783574 [SEC61G], 110787280 [SEC61G])
  110800881 [UBXN1_4] group (110800881 [UBXN1_4], 110795530 [UBXN6], 110776100 [NSFL1C], 110777520 [NSFL1C]) --- 110800597 [VCP]/110802154 [VCP]/110803298 [VCP]
  110775239 [NPLOC4] --- 110800597 [VCP]/110802154 [VCP]/110803298 [VCP]; 110796602 [UFD1]

## Genes
  110794228: mannosyl-oligosaccharide glucosidase GCS1 [K01228; EC 3.2.1.106]
  110785566: mannosyl-oligosaccharide 1,2-alpha-mannosidase MNS1 [K01230; EC 3.2.1.113]
  110796519: peptide-N(4)-(N-acetyl-beta- glucosaminyl)asparagine amidase [K01456; EC 3.5.1.52]
  110778716: SKP1-like protein 1A [K03094]
  110779968: SKP1-like protein 1A [K03094]
  110782292: SKP1-like protein 1 [K03094]
  110790682: SKP1-like protein 1A [K03094]
  110792968: SKP1-like protein 1A [K03094]
  110794686: SKP1-like protein 1A [K03094]
  110798152: SKP1-like protein 1A [K03094]
  110798153: SKP1-like protein 1A [K03094]
  110803585: SKP1-like protein 1B [K03094]
  110805043: SKP1-like protein 1A [K03094]
  110791068: translation initiation factor 2 subunit 1 [K03237]
  110778912: heat shock cognate 70 kDa protein-like [K03283]
  110781987: uncharacterized protein LOC110781987 [K03283]
  110781988: heat shock cognate 70 kDa protein-like [K03283]
  110781989: heat shock 70 kDa protein 18-like [K03283]
  110781990: heat shock cognate 70 kDa protein-like [K03283]
  110785563: stromal 70 kDa heat shock-related protein, chloroplastic [K03283]
  110785926: stromal 70 kDa heat shock-related protein, chloroplastic-like [K03283]
  110792092: chloroplast envelope membrane 70 kDa heat shock-related protein [K03283]
  110792094: heat shock cognate 70 kDa protein 2 [K03283]
  110796125: heat shock 70 kDa protein 18-like [K03283]
  110796127: heat shock 70 kDa protein 18-like [K03283]
  110796166: heat shock 70 kDa protein 18-like [K03283]
  110797721: heat shock cognate 70 kDa protein [K03283]
  110805004: heat shock cognate 70 kDa protein 2 [K03283]
  110798000: RING-box protein 1a-like [K03868; EC 2.3.2.32]
  110804025: RING-box protein 1a [K03868; EC 2.3.2.32]
  110782056: heat shock cognate protein 80 [K04079]
  110784107: heat shock protein 83 [K04079]
  110784108: heat shock protein 83-like [K04079]
  110805945: ubiquitin domain-containing protein DSK2b-like [K04523]
  110787194: ubiquitin-conjugating enzyme E2 34-like [K04554; EC 2.3.2.23]
  110775720: probable glucan 1,3-alpha-glucosidase [K05546; EC 3.2.1.207]
  110778366: ubiquitin-conjugating enzyme E2 10-like [K06689; EC 2.3.2.23]
  110779967: ubiquitin-conjugating enzyme E2 28 [K06689; EC 2.3.2.23]
  110790362: ubiquitin-conjugating enzyme E2 28 [K06689; EC 2.3.2.23]
  110796004: ubiquitin-conjugating enzyme E2-17 kDa-like [K06689; EC 2.3.2.23]
  110799927: SUMO-conjugating enzyme UBC9-like isoform X2 [K06689; EC 2.3.2.23]
  110778312: dolichyl-diphosphooligosaccharide--protein glycosyltransferase subunit STT3A [K07151; EC 2.4.99.18]
  110794035: dolichyl-diphosphooligosaccharide--protein glycosyltransferase subunit STT3B [K07151; EC 2.4.99.18]
  110783574: protein transport protein Sec61 subunit gamma-1 [K07342]
  110787280: protein transport protein Sec61 subunit gamma [K07342]
  110782937: membrane-bound transcription factor site-2 protease homolog isoform X1 [K07765; EC 3.4.24.85]
  110774729: GTP-binding protein SAR1A-like [K07953; EC 3.6.5.-]
  110774735: GTP-binding protein SAR1A-like [K07953; EC 3.6.5.-]
  110777174: GTP-binding protein SAR1A [K07953; EC 3.6.5.-]
  110792734: GTP-binding protein SAR1A [K07953; EC 3.6.5.-]
  110774691: calnexin homolog [K08054]
  110792731: calreticulin [K08057]
  110785502: protein kinase C substrate 80K-H [K08288]
  110775696: subtilisin-like protease SBT6.1 [K08653; EC 3.4.21.112]
  110790546: serine\/threonine-protein kinase\/endoribonuclease IRE1a-like isoform X1 [K08852; EC 2.7.11.1, 3.1.26.-]
  110791043: serine\/threonine-protein kinase\/endoribonuclease IRE1a isoform X1 [K08852; EC 2.7.11.1, 3.1.26.-]
  110788996: protein transport protein Sec61 subunit beta [K09481]
  110776475: hypoxia up-regulated 1 [K09486]
  110805726: heat shock protein 90-6, mitochondrial [K09487]
  110783146: luminal-binding protein [K09490; EC 5.6.1.10]
  110794679: luminal-binding protein 4-like [K09490; EC 5.6.1.10]
  110777283: DnaJ homolog subfamily B member 11 [K09517]
  110803244: DnaJ homolog subfamily B member 12 [K09518]
  110797199: DnaJ homolog subfamily C member 3 [K09523]
  110784091: dnaJ protein ERDJ2A-like [K09540]
  110802354: E3 ubiquitin-protein ligase CHIP [K09561; EC 2.3.2.27]
  110787630: protein disulfide-isomerase 5-2 [K09580; EC 5.3.4.1]
  110797096: protein disulfide-isomerase [K09580; EC 5.3.4.1]
  110797909: protein disulfide isomerase-like 1-4 [K09580; EC 5.3.4.1]
  110801731: protein disulfide isomerase-like 1-6 [K09580; EC 5.3.4.1]
  110801953: protein disulfide isomerase-like 1-3 [K09580; EC 5.3.4.1]
  110802657: protein disulfide isomerase-like 1-1 [K09580; EC 5.3.4.1]
  110802661: protein disulfide-isomerase-like isoform X1 [K09580; EC 5.3.4.1]
  110791485: protein disulfide isomerase-like 2-3 [K09584; EC 5.3.4.1]
  110792737: protein disulfide-isomerase like 2-1 [K09584; EC 5.3.4.1]
  110788109: ER degradation enhancer, mannosidase alpha-like 1 [K10084]
  110788047: ER degradation enhancer, mannosidase alpha-like 2 [K10085]
  110777686: protein OS-9 [K10088]
  110796568: ubiquitin-conjugating enzyme E2 7 [K10575; EC 2.3.2.23]
  110796570: ubiquitin-conjugating enzyme E2 7-like [K10575; EC 2.3.2.23]
  110793081: ubiquitin-conjugating enzyme E2 32 [K10578; EC 2.3.2.23]
  110799797: probable ubiquitin conjugation factor E4 [K10597; EC 2.3.2.27]
  110786095: ERAD-associated E3 ubiquitin-protein ligase HRD1B-like isoform X1 [K10601; EC 2.3.2.27]
  110782367: E3 ubiquitin protein ligase RIN2-like [K10636; EC 2.3.2.36]
  110777122: probable E3 ubiquitin ligase SUD1 [K10661; EC 2.3.2.27]
  110775442: uncharacterized protein LOC110775442 [K10666; EC 2.3.2.27]
  110777212: E3 ubiquitin-protein ligase RMA3-like isoform X1 [K10666; EC 2.3.2.27]
  110787472: uncharacterized protein LOC110787472 [K10666; EC 2.3.2.27]
  110792102: E3 ubiquitin-protein ligase RMA1H1-like [K10666; EC 2.3.2.27]
  110793271: E3 ubiquitin-protein ligase RMA1H1-like isoform X1 [K10666; EC 2.3.2.27]
  110783466: ubiquitin receptor RAD23c-like isoform X1 [K10839]
  110786884: ubiquitin receptor RAD23d [K10839]
  110793831: probable ubiquitin receptor RAD23a [K10839]
  110805586: ERO1-like protein alpha [K10950; EC 1.8.4.-]
  110789614: uncharacterized protein LOC110789614 [K10956]
  110791659: preprotein translocase subunit SECY, chloroplastic isoform X1 [K10956]
  110802815: uncharacterized protein LOC110802815 [K10956]
  110800741: UDP-glucose:glycoprotein glucosyltransferase [K11718; EC 2.4.1.-]
  110804243: ataxin-3 [K11863; EC 3.4.22.-]
  110801435: translocation protein SEC62 [K12275]
  110789802: dolichyl-diphosphooligosaccharide--protein glycosyltransferase subunit 1A [K12666]
  110801947: dolichyl-diphosphooligosaccharide--protein glycosyltransferase subunit 1B [K12666]
  110806209: dolichyl-diphosphooligosaccharide--protein glycosyltransferase subunit 2 [K12667]
  110798140: dolichyl-diphosphooligosaccharide--protein glycosyltransferase subunit DAD1 [K12668]
  110787514: dolichyl-diphosphooligosaccharide--protein glycosyltransferase 48 kDa subunit-like [K12670]
  110800372: dolichyl-diphosphooligosaccharide--protein glycosyltransferase 48 kDa subunit-like [K12670]
  110786516: translocon-associated protein subunit alpha [K13249]
  110789593: uncharacterized protein LOC110789593 [K13250]
  110800105: uncharacterized protein LOC110800105 [K13250]
  110800597: cell division control protein 48 homolog E-like [K13525]
  110802154: cell division cycle protein 48 homolog [K13525]
  110803298: cell division control protein 48 homolog E [K13525]
  110799733: ubiquitin thioesterase OTU1 [K13719; EC 3.1.2.-]
  110774916: derlin-1 [K13989]
  110778558: small heat shock protein, chloroplastic-like [K13993]
  110781918: LOW QUALITY PROTEIN: class I heat shock protein-like [K13993]
  110785509: 17.8 kDa class I heat shock protein-like [K13993]
  110785511: 17.8 kDa class I heat shock protein-like [K13993]
  110795132: 17.1 kDa class II heat shock protein-like [K13993]
  110805669: 18.1 kDa class I heat shock protein-like [K13993]
  110777089: SEC12-like protein 2 [K14003]
  110778734: SEC12-like protein 2 [K14003]
  110793647: SEC12-like protein 1 [K14003]
  110776267: protein transport protein SEC13 homolog B [K14004]
  110792902: protein transport protein SEC13 homolog B-like [K14004]
  110805550: protein transport protein SEC31 homolog B [K14005]
  110790092: protein transport protein SEC23 C [K14006]
  110793139: protein transport protein SEC23 E-like [K14006]
  110802961: protein transport protein SEC23 G [K14006]
  110782414: protein transport protein SEC24 C-like [K14007]
  110788405: protein transport protein SEC24 A [K14007]
  110796828: protein transport protein SEC24 B-like isoform X2 [K14007]
  110796383: uncharacterized protein LOC110796383 [K14009]
  110795530: UBX domain-containing protein 6 [K14011]
  110776100: plant UBX domain-containing protein 3-like [K14012]
  110777520: plant UBX domain-containing protein 4 [K14012]
  110775239: nuclear protein localization protein 4 [K14015]
  110796602: uncharacterized protein LOC110796602 [K14016]
  110806240: phospholipase A-2-activating protein [K14018]
  110802985: SEL1 protein [K14026]
  110793033: probable dolichyl-diphosphooligosaccharide--protein glycosyltransferase subunit 3B [K19478]
  110794113: mannosyl-oligosaccharide 1,2-alpha-mannosidase MNS3 isoform X1 [K23741; EC 3.2.1.209]
  110800881: UBX domain-containing protein 1/4 [K24348]
  110805103: uncharacterized protein LOC110805103 [K26501]
  110798539: uncharacterized protein LOC110798539 [K26502]
  110784285: dolichyl-diphosphooligosaccharide--protein glycosyltransferase subunit KCP2 [K28202]
